Glycerophospholipid metabolism in Pararhizobium mangrovi

Class: Membrane lipid metabolism. Proteins placed by automatic annotation (unreviewed entries).

Member: glycerol-3-phosphate dehydrogenase [NAD(P)(+)] (EC 1.1.1.94); glycerol-3-phosphate dehydrogenase (NAD(+)) (EC 1.1.1.8). Genes: gpsA (FJU11_10990, A0A506U095)
  sn-glycerol 3-phosphate + NAD(+) = dihydroxyacetone phosphate + NADH + H(+) [RHEA:11092]
  sn-glycerol 3-phosphate + NADP(+) = dihydroxyacetone phosphate + NADPH + H(+) [RHEA:11096]
